D-ribose degradation in Nocardia aurantia

Class: Carbohydrate metabolism. Proteins placed by automatic annotation (unreviewed entries).

Sub-pathway: D-ribose 5-phosphate from beta-D-ribopyranose
Step 2 of 2: ribokinase (EC 2.7.1.15). Genes: rbsK (NRB56_21040, A0A7K0DL71)
  D-ribose + ATP = D-ribose 5-phosphate + ADP + H(+) [RHEA:13697]
